One subsystem of L4mf_union_c (haecon-GEM), a genome-scale metabolic model of Haemonchus contortus: 7 reactions and 11 genes.

1. MAR03452, EC 1.3.8.7, 1.3.8.8, 1.3.8.9, 1.3.99.-
   FAD + gamma-linolenoyl-CoA -> (2E,6Z,9Z,12Z)-octadecatetraenoyl-CoA + FADH2  (mitochondria)
   Genes: V3C99_007870 or V3C99_013637

2. MAR03453, EC 4.2.1.17
   (2E,6Z,9Z,12Z)-octadecatetraenoyl-CoA + H2O -> 3(S)-hydroxy-(6Z,9Z,12Z)-octadecatrienoyl-CoA  (mitochondria)
   Genes: V3C99_004001 and V3C99_005832 and V3C99_013974

3. MAR03454, EC 1.1.1.35, 1.1.1.211
   3(S)-hydroxy-(6Z,9Z,12Z)-octadecatrienoyl-CoA + NAD+ -> 3-oxo-(6Z,9Z,12Z)-octadecatrienoyl-CoA + H+ + NADH  (mitochondria)
   Genes: V3C99_005832 and V3C99_009075 and V3C99_018939

4. MAR03455, EC 2.3.1.16, 1.1.1.211
   3-oxo-(6Z,9Z,12Z)-octadecatrienoyl-CoA + CoA -> (4Z,7Z,10Z)-hexadecatrienoyl-CoA + acetyl-CoA  (mitochondria)
   Genes: V3C99_000507 and V3C99_002456 and V3C99_005832

5. MAR03456, EC 1.3.8.7, 1.3.8.8, 1.3.8.9, 1.3.99.-
   (4Z,7Z,10Z)-hexadecatrienoyl-CoA + O2 -> (2E,4Z,7Z,10Z)-hexadecatetraenoyl-CoA + H2O2  (mitochondria)
   Genes: V3C99_007870 or V3C99_013637

6. MAR03457, EC 1.3.1.34
   (2E,4Z,7Z,10Z)-hexadecatetraenoyl-CoA + H+ + NADPH -> (3Z,7Z,10Z)-hexadecatrienoyl-CoA + NADP+  (mitochondria)
   Genes: V3C99_011015

7. MAR03458, EC 5.3.3.8
   (3Z,7Z,10Z)-hexadecatrienoyl-CoA -> trans,cis,cis-2,7,10-hexadecatrienoyl-CoA  (mitochondria)
   Genes: V3C99_013502

Genes: V3C99_007870, V3C99_013637, V3C99_004001, V3C99_005832, V3C99_013974, V3C99_009075, V3C99_018939, V3C99_000507, V3C99_002456, V3C99_011015, V3C99_013502

Subsystem: Omega-6 fatty acid metabolism